# Pantothenate and CoA biosynthesis - Syntrophotalea acetylenivorans
KEGG pathway pef00770
Organism: Syntrophotalea acetylenivorans (Prokaryotes > Bacteria > Thermodesulfobacteriota > Syntrophotalea)
Genes are placed on KEGG's reference pathway by orthology. The organism may not use every step.
Class: Metabolism > Metabolism of cofactors and vitamins

[Pantothenate biosynthesis, valine/L-aspartate => pantothenate (module M00119, complete in this genome)]
Step 1: L-Valine <=> 3-Methyl-2-oxobutanoic acid. L-Valine + 2-Oxoglutarate <=> 3-Methyl-2-oxobutanoic acid + L-Glutamate (R01214, EC 2.6.1.42). Catalysed by branched-chain amino acid aminotransferase: A7E78_06440, A7E78_08090.
Step 2: 3-Methyl-2-oxobutanoic acid => 2-Dehydropantoate. 5,10-Methylenetetrahydrofolate + 3-Methyl-2-oxobutanoic acid + H2O <=> Tetrahydrofolate + 2-Dehydropantoate (R01226, EC 2.1.2.11). Catalysed by 3-methyl-2-oxobutanoate hydroxymethyltransferase: A7E78_04080.
Step 3: 2-Dehydropantoate <=> (R)-Pantoate. (R)-Pantoate + NADP+ <=> 2-Dehydropantoate + NADPH + H+ (R02472, EC 1.1.1.169). Catalysed by 2-dehydropantoate 2-reductase: A7E78_10595.
Step 4: New starting compound: L-Aspartate => beta-Alanine. L-Aspartate <=> beta-Alanine + CO2 (R00489, EC 4.1.1.11). Catalysed by aspartate 1-decarboxylase: A7E78_04070.
Step 5: (R)-Pantoate + beta-Alanine => Pantothenate. ATP + (R)-Pantoate + beta-Alanine <=> AMP + Diphosphate + Pantothenate (R02473, EC 6.3.2.1). Catalysed by pantoate--beta-alanine ligase: A7E78_04075.

[Coenzyme A biosynthesis, pantothenate => CoA (module M00120, complete in this genome)]
Step 1: Pantothenate => D-4'-Phosphopantothenate. ATP + Pantothenate <=> ADP + D-4'-Phosphopantothenate (R03018, EC 2.7.1.33). Catalysed by type III pantothenate kinase: A7E78_01075.
Step 2: D-4'-Phosphopantothenate => (R)-4'-Phosphopantothenoyl-L-cysteine. CTP + D-4'-Phosphopantothenate + L-Cysteine <=> CMP + Diphosphate + (R)-4'-Phosphopantothenoyl-L-cysteine (R04231, EC 6.3.2.5). Catalysed by phosphopantothenoylcysteine decarboxylase / phosphopantothenate---cysteine ligase: A7E78_00635.
Step 3: (R)-4'-Phosphopantothenoyl-L-cysteine => Pantetheine 4'-phosphate. (R)-4'-Phosphopantothenoyl-L-cysteine <=> Pantetheine 4'-phosphate + CO2 (R03269, EC 4.1.1.36). Catalysed by phosphopantothenoylcysteine decarboxylase / phosphopantothenate---cysteine ligase: A7E78_00635.
Step 4: Pantetheine 4'-phosphate <=> Dephospho-CoA. ATP + Pantetheine 4'-phosphate <=> Diphosphate + Dephospho-CoA (R03035, EC 2.7.7.3). Catalysed by pantetheine-phosphate adenylyltransferase: A7E78_02190.
Step 5: Dephospho-CoA => CoA. ATP + Dephospho-CoA <=> ADP + CoA (R00130, EC 2.7.1.24). Catalysed by dephospho-CoA kinase: A7E78_07190.

[Further reactions]
- 3-Aminopropanal => beta-Alanine. 3-Aminopropanal + NAD+ + H2O <=> beta-Alanine + NADH + H+ (R00904, EC 1.2.1.3). Catalysed by aldehyde dehydrogenase (NAD+): A7E78_02320.
- Pantetheine 4'-phosphate <=> Dephospho-CoA. Dephospho-CoA + H2O <=> Pantetheine 4'-phosphate + AMP (R03036, EC 3.6.1.9). Catalysed by nucleoside triphosphate diphosphatase: A7E78_01805.
- CoA + Apo-[acyl-carrier protein] => Acyl-carrier protein + Adenosine 3',5'-bisphosphate. CoA + Apo-[acyl-carrier protein] <=> Adenosine 3',5'-bisphosphate + Acyl-carrier protein (R01625, EC 2.7.8.7). Catalysed by holo-[acyl-carrier protein] synthase: A7E78_06025.
- Acyl-carrier protein => Pantetheine 4'-phosphate + Apo-[acyl-carrier protein]. Acyl-carrier protein + H2O <=> Pantetheine 4'-phosphate + Apo-[acyl-carrier protein] (R01623, EC 3.1.4.14). Catalysed by acyl carrier protein phosphodiesterase: A7E78_13455.
- Pyruvate => (S)-2-Acetolactate. (S)-2-Acetolactate + CO2 <=> 2 Pyruvate (R00226, EC 2.2.1.6). Catalysed by acetolactate synthase I/II/III large subunit: A7E78_04915; acetolactate synthase I/III small subunit: A7E78_04910.
- (S)-2-Acetolactate => (R)-2,3-Dihydroxy-3-methylbutanoate. (R)-2,3-Dihydroxy-3-methylbutanoate + NADP+ <=> (S)-2-Acetolactate + NADPH + H+ (R04439, EC 1.1.1.86). Catalysed by ketol-acid reductoisomerase: A7E78_13360.
- (R)-2,3-Dihydroxy-3-methylbutanoate => 3-Methyl-2-oxobutanoic acid. (R)-2,3-Dihydroxy-3-methylbutanoate <=> 3-Methyl-2-oxobutanoic acid + H2O (R04441, EC 4.2.1.9). Catalysed by dihydroxy-acid dehydratase: A7E78_04920.
- Pantetheine => Pantetheine 4'-phosphate. ATP + Pantetheine <=> ADP + Pantetheine 4'-phosphate (R02971, EC 2.7.1.33). Catalysed by type III pantothenate kinase: A7E78_01075.
- N-((R)-Pantothenoyl)-L-cysteine => (R)-4'-Phosphopantothenoyl-L-cysteine. ATP + N-((R)-Pantothenoyl)-L-cysteine <=> ADP + (R)-4'-Phosphopantothenoyl-L-cysteine (R04391, EC 2.7.1.33). Catalysed by type III pantothenate kinase: A7E78_01075.

[Modules complete in this genome]
- Valine/isoleucine biosynthesis, pyruvate => valine / 2-oxobutanoate => isoleucine (M00019)
- Pantothenate biosynthesis, valine/L-aspartate => pantothenate (M00119)
- Coenzyme A biosynthesis, pantothenate => CoA (M00120)
